# Predicted complex ANLN-IQGAP2-MUC16-PTRHD1
Organism: Homo sapiens
Complex Portal accession: CPX-20425

Components:
- IQGAP2 (Ras GTPase-activating-like protein IQGAP2, UniProt Q13576)
- PTRHD1 (Putative peptidyl-tRNA hydrolase PTRHD1, UniProt Q6GMV3)
- MUC16 (Mucin-16, UniProt Q8WXI7)
- ANLN (Anillin, UniProt Q9NQW6)

hu.MAP: huMAP3_08200.1
Evidence: machine learning method evidence used in automatic assertion (ECO:0008004)